A KEGG organism pathway
Organism: Azospirillum oryzae (Prokaryotes > Bacteria > Alphaproteobacteria > Azospirillum)
The steps and any description are KEGG's general ones. This genome's genes are matched to them by orthology.
Only part of this genome's gene assignments is listed here.

Reaction sequence 1
Step 1: L-Aspartate => Iminoaspartate. L-Aspartate + Oxygen <=> Iminoaspartate + Hydrogen peroxide (R00481, EC 1.4.3.16). Catalysed by L-aspartate oxidase: HUE56_05190.
Step 2: Iminoaspartate => Quinolinate. Quinolinate + 2 H2O + Orthophosphate <=> Iminoaspartate + Glycerone phosphate (R04292, EC 2.5.1.72). Catalysed by quinolinate synthase: nadA (HUE56_05185).
Step 3: Quinolinate => Nicotinate D-ribonucleotide. Nicotinate D-ribonucleotide + Diphosphate + CO2 <=> Quinolinate + 5-Phospho-alpha-D-ribose 1-diphosphate (R03348, EC 2.4.2.19). Catalysed by nicotinate-nucleotide pyrophosphorylase (carboxylating): HUE56_05195.
Step 4: Nicotinate D-ribonucleotide <=> Deamino-NAD+. ATP + Nicotinate D-ribonucleotide <=> Diphosphate + Deamino-NAD+ (R03005, EC 2.7.7.1, 2.7.7.18). Catalysed by nicotinate-nucleotide adenylyltransferase: HUE56_12920; bifunctional NMN adenylyltransferase/nudix hydrolase: HUE56_07945.
Step 5: Deamino-NAD+ => NAD+. ATP + Deamino-NAD+ + Ammonia <=> AMP + Diphosphate + NAD+ (R00189, EC 6.3.1.5). Catalysed by NAD+ synthase: HUE56_07940, nadE (HUE56_13155), nadE (HUE56_24690). Alternatively: ATP + Deamino-NAD+ + L-Glutamine + H2O <=> AMP + Diphosphate + NAD+ + L-Glutamate (R00257, EC 6.3.5.1). Catalysed by NAD+ synthase (glutamine-hydrolysing): HUE56_01615.

Reaction sequence 2
Step 1: Nicotinate => 6-Hydroxynicotinate. Nicotinate + H2O + 2 Ferricytochrome <=> 6-Hydroxynicotinate + 2 Ferrocytochrome + 2 H+ (R09473, EC 1.17.2.1). Catalysed by nicotinate dehydrogenase subunit A: HUE56_03335, HUE56_08310; nicotinate dehydrogenase subunit B: HUE56_03340, HUE56_08315.
Step 2: 6-Hydroxynicotinate => 2,5-Dihydroxypyridine. 6-Hydroxynicotinate + NADH + Oxygen + H+ <=> 2,5-Dihydroxypyridine + NAD+ + CO2 + H2O (R08764, EC 1.14.13.114). Catalysed by 6-hydroxynicotinate 3-monooxygenase: HUE56_08295.
Step 3: 2,5-Dihydroxypyridine => N-Formylmaleamic acid. 2,5-Dihydroxypyridine + Oxygen <=> N-Formylmaleamic acid (R09125, EC 1.13.11.9). Catalysed by 2,5-dihydroxypyridine 5,6-dioxygenase: HUE56_08300.
Step 4: N-Formylmaleamic acid => Maleamate. N-Formylmaleamic acid + H2O <=> Maleamate + Formate (R09126, EC 3.5.1.106). Catalysed by N-formylmaleamate deformylase: HUE56_08290.
Step 5: Maleamate => Maleic acid. Maleic acid + Ammonia <=> Maleamate + H2O (R03540, EC 3.5.1.107). Catalysed by maleamate amidohydrolase: HUE56_08280.
Step 6: Maleic acid <=> Fumarate (R01087, EC 5.2.1.1). Catalysed by maleate isomerase: HUE56_08285.

Further reactions
- Succinate semialdehyde => Succinate. Succinate semialdehyde + NAD+ + H2O <=> Succinate + NADH + H+ (R00713, EC 1.2.1.16). Catalysed by succinate-semialdehyde dehydrogenase / glutarate-semialdehyde dehydrogenase: HUE56_01360, HUE56_02235, HUE56_26105.
- Succinate semialdehyde => Succinate. Succinate semialdehyde + NADP+ + H2O <=> Succinate + NADPH + H+ (R00714, EC 1.2.1.16, 1.2.1.79). Catalysed by succinate-semialdehyde dehydrogenase / glutarate-semialdehyde dehydrogenase: HUE56_01360, HUE56_02235, HUE56_26105.
- Nicotinate D-ribonucleotide <=> Nicotinate. Nicotinate D-ribonucleotide + Diphosphate + ADP + Orthophosphate <=> Nicotinate + 5-Phospho-alpha-D-ribose 1-diphosphate + ATP + H2O + H+ (R01724, EC 6.3.4.21). Catalysed by nicotinate phosphoribosyltransferase: HUE56_07935, HUE56_25605, HUE56_27660.
- Nicotinate D-ribonucleotide => Nicotinate D-ribonucleoside. Nicotinate D-ribonucleotide + H2O <=> Nicotinate D-ribonucleoside + Orthophosphate (R03346, EC 3.1.3.5). Catalysed by 5'/3'-nucleotidase: surE (HUE56_17305); 5'-nucleotidase / UDP-sugar diphosphatase: HUE56_24410, HUE56_28405.
- Nicotinate D-ribonucleoside <=> Nicotinate. Nicotinate D-ribonucleoside + Orthophosphate <=> Nicotinate + alpha-D-Ribose 1-phosphate + H+ (R02295, EC 2.4.2.1). Catalysed by purine-nucleoside phosphorylase: HUE56_27675.
- Deamino-NAD+ => Nicotinate D-ribonucleotide. Deamino-NAD+ + H2O <=> AMP + Nicotinate D-ribonucleotide (R03004, EC 3.6.1.22, 3.6.1.9). Catalysed by NAD+ diphosphatase: nudC (HUE56_21625); nucleoside triphosphate diphosphatase: mazG (HUE56_02775).
- Nicotinamide => Nicotinate. Nicotinamide + H2O <=> Nicotinate + Ammonia (R01268, EC 3.5.1.19). Catalysed by nicotinamidase/pyrazinamidase: pncA (HUE56_24880).
- NAD+ => Nicotinamide D-ribonucleotide. NAD+ + H2O <=> AMP + Nicotinamide D-ribonucleotide (R00103, EC 3.6.1.22, 3.6.1.9). Catalysed by NAD+ diphosphatase: nudC; nucleoside triphosphate diphosphatase: mazG.
- Nicotinamide D-ribonucleotide <=> NAD+. ATP + Nicotinamide D-ribonucleotide <=> Diphosphate + NAD+ (R00137, EC 2.7.7.1, 2.7.7.18). Catalysed by nicotinate-nucleotide adenylyltransferase: HUE56_12920; bifunctional NMN adenylyltransferase/nudix hydrolase: HUE56_07945.
- NAD+ => NADP+. ATP + NAD+ <=> ADP + NADP+ (R00104, EC 2.7.1.23). Catalysed by NAD+ kinase: HUE56_20335.
- NAD+ => Nicotinamide. NAD+ + Histone N6-acetyl-L-lysine + H2O <=> Nicotinamide + Histone-L-lysine + O-Acetyl-ADP-ribose + H+ (R10633, EC 2.3.1.286). Catalysed by NAD-dependent protein deacetylase/lipoamidase: HUE56_09960.
- NAD+ => Nicotinamide. NAD+ + Protein N6-acetyl-L-lysine + H2O <=> Nicotinamide + Protein lysine + O-Acetyl-ADP-ribose + H+ (R10634, EC 2.3.1.286). Catalysed by NAD-dependent protein deacetylase/lipoamidase: HUE56_09960.
- NAD+ <=> NADP+. NADPH + NAD+ + H+ <=> NADP+ + NADH + H+ (R13176, EC 7.1.1.1). Catalysed by proton-translocating NAD(P)+ transhydrogenase subunit alpha: HUE56_17855, HUE56_17860, HUE56_27250, HUE56_27255; proton-translocating NAD(P)+ transhydrogenase subunit beta: HUE56_17850, HUE56_27260.
- Nicotinamide D-ribonucleotide => Nicotinate D-ribonucleotide. Nicotinamide D-ribonucleotide + H2O <=> Nicotinate D-ribonucleotide + Ammonia (R02322, EC 3.5.1.42). Catalysed by nicotinamide-nucleotide amidase: HUE56_16995.
- Nicotinamide D-ribonucleotide => Nicotinamide-beta-riboside. Nicotinamide D-ribonucleotide + H2O <=> Nicotinamide-beta-riboside + Orthophosphate (R02323, EC 3.1.3.5). Catalysed by 5'/3'-nucleotidase: surE; 5'-nucleotidase / UDP-sugar diphosphatase: HUE56_24410, HUE56_28405.
- Nicotinamide-beta-riboside <=> Nicotinamide. Nicotinamide-beta-riboside + Orthophosphate <=> Nicotinamide + alpha-D-Ribose 1-phosphate (R02294, EC 2.4.2.1). Catalysed by purine-nucleoside phosphorylase: HUE56_27675.

Name of this pathway: Nicotinate and nicotinamide metabolism - Azospirillum oryzae
KEGG pathway aoz00760
Class: Metabolism > Metabolism of cofactors and vitamins

Modules complete in this genome
- NAD biosynthesis, aspartate => quinolinate => NAD (M00115)
- Nicotinate degradation, nicotinate => fumarate (M00622)
